# Tryptophan metabolism - Siccibacter colletis
KEGG pathway scol00380
Organism: Siccibacter colletis (Prokaryotes > Bacteria > Enterobacteria > Siccibacter)
Derived from the reference map by orthology, which does not show that the pathway is active here.
Class: Metabolism > Amino acid metabolism

Reactions
  3-Hydroxyanthranilate => Cinnavalininate. 2 3-Hydroxyanthranilate + 4 Oxygen <=> Cinnavalininate + 2 Superoxide + 2 Hydrogen peroxide + 2 H+ (R02670, EC 1.11.1.6). Catalysed by catalase: katE (KFZ77_07880), KFZ77_13440.
  2-Oxoadipate => Glutaryl-CoA. 2-Oxoadipate + CoA + NAD+ <=> Glutaryl-CoA + CO2 + NADH + H+ (R01933, EC 1.2.1.-). Catalysed by dihydrolipoyl dehydrogenase: lpdA (KFZ77_03635); 2-oxoglutarate dehydrogenase E2 component (dihydrolipoamide succinyltransferase): odhB (KFZ77_05705).
  Crotonoyl-CoA => (S)-3-Hydroxybutanoyl-CoA. (S)-3-Hydroxybutanoyl-CoA <=> Crotonoyl-CoA + H2O (R03026, EC 4.2.1.17). Catalysed by 3-hydroxyacyl-CoA dehydrogenase / enoyl-CoA hydratase / 3-hydroxybutyryl-CoA epimerase: fadJ (KFZ77_13790); 3-hydroxyacyl-CoA dehydrogenase / enoyl-CoA hydratase / 3-hydroxybutyryl-CoA epimerase / enoyl-CoA isomerase: fadB (KFZ77_18750).
  (S)-3-Hydroxybutanoyl-CoA => Acetoacetyl-CoA. (S)-3-Hydroxybutanoyl-CoA + NAD+ <=> Acetoacetyl-CoA + NADH + H+ (R01975, EC 1.1.1.35). Catalysed by 3-hydroxyacyl-CoA dehydrogenase / enoyl-CoA hydratase / 3-hydroxybutyryl-CoA epimerase: fadJ; 3-hydroxyacyl-CoA dehydrogenase / enoyl-CoA hydratase / 3-hydroxybutyryl-CoA epimerase / enoyl-CoA isomerase: fadB.
